# Quorum sensing - Bacillus tequilensis
KEGG pathway bteq02024
Organism: Bacillus tequilensis (Prokaryotes > Bacteria > Bacilli > Bacillus)
Projected from a reference pathway through KEGG orthologs, so not all of it need apply to this organism.
Class: Cellular Processes > Cellular community - prokaryotes

Quorum sensing (QS) is a regulatory system that allows bacteria to share information about cell density and adjust gene expression accordingly. All QS bacteria produce and release chemical signal molecules called autoinducers (AIs) that increase in concentration as a function of cell density. The most commonly studied AIs belong to one of the following three categories: acylated homoserine lactones, also referred to as AI-1, used by Gram-negative bacteria; peptide signals, used by Gram-positive bacteria; and AI-2, used by both Gram-negative and Gram-positive bacteria. QS can be divided into at least 4 steps: production of AIs by the bacterial cell; release of AIs, either actively or passively, into the surrounding environment; recognition of AIs by specific receptors; and leading to changes in gene regulation once they exceed a threshold concentration. The processes controlled by QS include virulence, competence, conjugation, antibiotic production, motility, sporulation, and biofilm formation.

Interactions and regulation (reference wiring, genes placed by orthology)
* Key: -> activation, -| inhibition, => induced expression, =| repressed expression, --- binding, -+- dissociation, ..> indirect effect, -/- lost interaction, ... state change.
* G4P54_15550 [luxS] is linked to R-THMF (relation type not given)
* comX is linked to G4P54_16160 [comP] via ComX pheromone
* G4P54_16160 [comP] -> comA (phosphorylation)
* comA => srfAA; srfAB; srfAC; srfAD
* comA -| rapF
* phrC is linked to rapC and G4P54_18920 [rapB] via PhrC pentapeptide/PhrF pentapeptide/PhrK pentapeptide
* G4P54_18920 [rapB] -| spo0F (dephosphorylation)
* spo0F -> spo0A (phosphorylation)
* rapC -| comA
* G4P54_19300 [phrF] is linked to rapF via PhrC pentapeptide/PhrF pentapeptide/PhrK pentapeptide
* G4P54_20610 [phrG] is linked to G4P54_20605 [rapG] via PhrC pentapeptide/PhrF pentapeptide/PhrK pentapeptide
* G4P54_20605 [rapG] -| comA; degU
* G4P54_03725 [phrH] is linked to G4P54_03720 [rapH]/G4P54_16570 [rapH] via PhrC pentapeptide/PhrF pentapeptide/PhrK pentapeptide
* G4P54_03720 [rapH]/G4P54_16570 [rapH] -| comA; degU
* G4P54_03720 [rapH]/G4P54_16570 [rapH] -| spo0F (dephosphorylation)
* G4P54_06530 [phrA] is linked to rapA/G4P54_09140 [rapA]/G4P54_10815 [rapA] via PhrC pentapeptide/PhrF pentapeptide/PhrK pentapeptide
* rapA/G4P54_09140 [rapA]/G4P54_10815 [rapA] -| spo0F (dephosphorylation)
* G4P54_09135 [phrE]/G4P54_13530 [phrE]/G4P54_13705 [phrE] is linked to rapE/G4P54_03680 [rapE] via PhrC pentapeptide/PhrF pentapeptide/PhrK pentapeptide
* rapE/G4P54_03680 [rapE] -| spo0F (dephosphorylation)
* spo0B -> spo0A (phosphorylation)

Genes
* secE (G4P54_00645): preprotein translocase subunit SecE [K03073]
* secY (G4P54_00825): preprotein translocase subunit SecY [K03076]
* G4P54_01340: serine protease [K01318; EC 3.4.21.19]
* srfAA (G4P54_01955): surfactin non-ribosomal peptide synthetase SrfAA [K15654]
* srfAB (G4P54_01960): surfactin non-ribosomal peptide synthetase SrfAB [K15655]
* srfAC (G4P54_01965): surfactin non-ribosomal peptide synthetase SrfAC [K15656]
* srfAD (G4P54_01970): surfactin biosynthesis thioesterase SrfAD [K15657]
* rapC (G4P54_02070): response regulator aspartate phosphatase RapC [K06361; EC 3.1.-.-]
* phrC (G4P54_02075): phosphatase RapC inhibitor PhrC [K06353]
* G4P54_03680: response regulator aspartate phosphatase E [K06363; EC 3.1.-.-]
* G4P54_03720: response regulator aspartate phosphatase H [K06366; EC 3.1.-.-]
* G4P54_03725: phosphatase RapH regulator [K20389]
* G4P54_03965: pectate lyase [K01728; EC 4.2.2.2]
* G4P54_05450: fatty acid--CoA ligase family protein [K01897; EC 6.2.1.3]
* comK (G4P54_05525): competence transcription factor ComK [K02250]
* appD (G4P54_05975): oligopeptide ABC transporter ATP-binding protein AppD [K02031]
* appF (G4P54_05980): oligopeptide ABC transporter ATP-binding protein AppF [K02032]
* G4P54_05985: peptide/nickel transport system substrate-binding protein [K02035]
* appB (G4P54_05990): oligopeptide ABC transporter permease AppB [K02033]
* appC (G4P54_05995): oligopeptide ABC transporter permease AppC [K02034]
* G4P54_06010: oligopeptide transport system substrate-binding protein [K15580]
* oppB (G4P54_06015): oligopeptide ABC transporter permease OppB [K15581]
* oppC (G4P54_06020): oligopeptide ABC transporter permease OppC [K15582]
* oppD (G4P54_06025): oligopeptide ABC transporter ATP-binding protein OppD [K15583]
* oppF (G4P54_06030): oligopeptide ABC transporter ATP-binding protein OppF [K10823]
* rapA (G4P54_06525): response regulator aspartate phosphatase RapA [K06359; EC 3.1.-.-]
* G4P54_06530: phosphatase RapA inhibitor [K06352]
* G4P54_06835: peptide/nickel transport system ATP-binding protein [K02032]
* ftsY (G4P54_08330): signal recognition particle-docking protein FtsY [K03110]
* ffh (G4P54_08345): signal recognition particle protein [K03106; EC 3.6.5.4]
* hfq (G4P54_08965): RNA chaperone Hfq [K03666]
* G4P54_09135: phosphatase RapE regulator [K06354]
* G4P54_09140: response regulator aspartate phosphatase A (stage 0 sporulation protein L) [K06359; EC 3.1.-.-]
* G4P54_10815: response regulator aspartate phosphatase A (stage 0 sporulation protein L) [K06359; EC 3.1.-.-]
* G4P54_11880: anthranilate synthase component I [K01657; EC 4.1.3.27]
* ribD (G4P54_12185): bifunctional diaminohydroxyphosphoribosylaminopyrimidine deaminase/5-amino-6-(5-phosphoribosylamino)uracil reductase RibD [K11752; EC 3.5.4.26, 1.1.1.193]
* yidC (G4P54_12505): membrane protein insertase YidC [K03217]
* spo0A (G4P54_12685): sporulation transcription factor Spo0A [K07699]
* G4P54_13530: phosphatase RapE regulator [K06354]
* rapE (G4P54_13700): response regulator aspartate phosphatase RapE [K06363; EC 3.1.-.-]
* G4P54_13705: phosphatase RapE regulator [K06354]
* secDF (G4P54_14080): protein translocase subunit SecDF [K12257]
* yajC (G4P54_14105): preprotein translocase subunit YajC [K03210]
* spo0B (G4P54_14225): sporulation initiation phosphotransferase Sop0B [K06375; EC 2.7.-.-]
* lcfA (G4P54_14550): long-chain-fatty-acid--CoA ligase LcfA [K01897; EC 6.2.1.3]
* G4P54_15550: S-ribosylhomocysteine lyase [K07173; EC 4.4.1.21]
* comA (G4P54_16155): two-component system response regulator ComA [K07691]
* G4P54_16160: histidine kinase [K07680; EC 2.7.13.3]
* comX (G4P54_16165): competence pheromone ComX [K02253]
* G4P54_16170: competence protein ComQ [K02251]
* G4P54_16570: response regulator aspartate phosphatase H [K06366; EC 3.1.-.-]
* secG (G4P54_17260): preprotein translocase subunit SecG [K03075]
* secA (G4P54_18135): preprotein translocase subunit SecA [K03070; EC 7.4.2.8]
* degU (G4P54_18235): two-component system response regulator DegU [K07692]
* G4P54_18920: response regulator aspartate phosphatase B [K06360; EC 3.1.-.-]
* spo0F (G4P54_19145): sporulation initiation phosphotransferase Spo0F [K02490]
* rapF (G4P54_19295): response regulator aspartate phosphatase RapF [K06364; EC 3.1.-.-]
* G4P54_19300: phosphatase RapF regulator [K06355]
* G4P54_20255: HTH-type transcriptional regulator, quorum sensing regulator NprR [K20480]
* G4P54_20605: response regulator aspartate phosphatase G [K06365; EC 3.1.-.-]
* G4P54_20610: phosphatase RapG regulator [K06356]
* yidC (G4P54_21035): YidC family membrane integrase SpoIIIJ [K03217]

Compounds on the reference map, across all species
Oxygen; Orthophosphate; Sulfate; Succinate semialdehyde; 4-Aminobutanoate; L-Noradrenaline; L-Adrenaline; L-Fucose; N-Butyryl-L-homoserine lactone; N-(3-Oxooctanoyl)homoserine lactone; N-Heptanoylhomoserine lactone; N-(3-Hydroxy-7-cis-tetradecenoyl)homoserine lactone; 2-Heptyl-3-hydroxy-quinolone; AI-2; 3',5'-Cyclic diGMP; CAI-1; N-Acyl-L-homoserine lactone; cis-11-Methyl-2-dodecenoic acid; 2-Heptyl-4(1H)-quinolone; N-(4-Coumaroyl)-L-homoserine lactone; (4S)-4-Hydroxy-5-phosphooxypentane-2,3-dione; N-(3-Hydroxybutanoyl)-L-homoserine lactone; N-Hexanoyl-L-homoserine lactone; N-(3-Oxohexanoyl)-L-homoserine lactone; N-Octanoyl-L-homoserine lactone; N-3-Hydroxyoctanoyl-L-homoserine lactone; N-3-Oxo-dodecanoyl-L-homoserine lactone; cis-2-Dodecenoic acid; AIP-1; CSP; CSP; Blp; SHP2; SHP3; cCF10; iCF10; cAD1; iAD1; ComX pheromone; PhrA pentapeptide; PhrC pentapeptide; PhrE pentapeptide; PhrF pentapeptide; PhrG pentapeptide; PhrH pentapeptide; PhrK pentapeptide; NprX peptide; PapR peptide; AIP-2; AIP-3; AIP-4; AgrD peptide; AgrD1 peptide; GBAP; R-THMF

Related pathways
* Flagellar assembly
